Path2Models BMID000000140925: Indole alkaloid biosynthesis
Organism: Desulfatibacillum alkenivorans (strain AK-01)
1 reaction and 1 gene.
The model assigns no subsystems; reactions are grouped by the KEGG pathway of their KEGG reaction, so a group may be only a fragment of its pathway. Arrows are two-way because the pipeline did not curate directions.

reaction | equation | compartment | EC | gene rule | PMID
MNXR8569_i: 3-alpha(S)-Strictosidine tryptamine-lyase | tryptaminium + (-)-secologanin ⇌ 3alpha(S)-strictosidinium(1+) + H2O | intracellular | 4.3.3.2 | MetaCyc_GHP2_4376_MONOMER | -